Organism: Triticum dicoccoides
Source: MapMan bin assignment (PLAZA 5.0)

Genes assigned to this bin (2):
- LOC119315016 (proteasome subunit alpha type-1-like)
- LOC119320165 (proteasome subunit alpha type-1)

MapMan bin: Protein homeostasis > ubiquitin-proteasome system > 26S proteasome > 20S core particle > alpha-type components > component alpha type-6
Identifier: 19.2.5.1.1.6
Parent bin: Protein homeostasis > ubiquitin-proteasome system > 26S proteasome > 20S core particle > alpha-type components
